Organism: Stieleria marina. Proteins placed by automatic annotation (unreviewed entries).

Other members. Genes: lspA (K239x_07940, A0A517NP05)

Pathway: lipoprotein biosynthesis (signal peptide cleavage) (protein modification) in Stieleria marina.
